Organism: Nocardia farcinica IFM 10152. Proteins placed by automatic annotation (unreviewed entries).

Sub-pathway: L-tryptophan from chorismate
Step 1 of 5: anthranilate synthase (EC 4.1.3.27). Genes: trpE (NFA_18580, Q5YYN7)
  chorismate + L-glutamine = anthranilate + pyruvate + L-glutamate + H(+) [RHEA:21732]
Step 4 of 5: indole-3-glycerol-phosphate synthase (EC 4.1.1.48). Genes: trpC (NFA_18600, Q5YYN5)
  1-(2-carboxyphenylamino)-1-deoxy-D-ribulose 5-phosphate + H(+) = (1S,2R)-1-C-(indol-3-yl)glycerol 3-phosphate + CO2 + H2O [RHEA:23476]
Step 5 of 5: tryptophan synthase (EC 4.2.1.20). Genes: trpB (NFA_18610, Q5YYN4)
  (1S,2R)-1-C-(indol-3-yl)glycerol 3-phosphate + L-serine = D-glyceraldehyde 3-phosphate + L-tryptophan + H2O [RHEA:10532]

Pathway: L-tryptophan biosynthesis (amino-acid biosynthesis) in Nocardia farcinica IFM 10152.
